Organism: Carica papaya
Source: MapMan bin assignment (PLAZA 5.0)

Genes assigned to this bin (1):
- Cpa.g.sc86.8

MapMan bin: Multi-process regulation > TOR (Target Of Rapamycin) signalling > TORC complex > regulatory component RAPTOR
Identifier: 27.10.1.2
Parent bin: Multi-process regulation > TOR (Target Of Rapamycin) signalling > TORC complex
